Chorismate biosynthesis in Sulfurihydrogenibium yellowstonense SS-5

Class: Metabolic intermediate biosynthesis. Proteins placed by automatic annotation (unreviewed entries).

Sub-pathway: chorismate from D-erythrose 4-phosphate and phosphoenolpyruvate
Step 3 of 7: 3-dehydroquinate dehydratase (EC 4.2.1.10). Genes: aroD (SULYE_1458, C4FLK4)
  3-dehydroquinate = 3-dehydroshikimate + H2O [RHEA:21096]
Step 4 of 7: shikimate dehydrogenase (NADP(+)) (EC 1.1.1.25). Genes: aroE (SULYE_1174, C4FKS4)
  shikimate + NADP(+) = 3-dehydroshikimate + NADPH + H(+) [RHEA:17737]
Step 5 of 7: shikimate kinase (EC 2.7.1.71). Genes: aroK (SULYE_0789, C4FJP0)
  shikimate + ATP = 3-phosphoshikimate + ADP + H(+) [RHEA:13121]
Step 6 of 7: 3-phosphoshikimate 1-carboxyvinyltransferase (EC 2.5.1.19). Genes: aroA (SULYE_0849, C4FJU9)
  3-phosphoshikimate + phosphoenolpyruvate = 5-O-(1-carboxyvinyl)-3-phosphoshikimate + phosphate [RHEA:21256]
Step 7 of 7: chorismate synthase (EC 4.2.3.5). Genes: aroC (SULYE_1359, C4FLA5)
  5-O-(1-carboxyvinyl)-3-phosphoshikimate = chorismate + phosphate [RHEA:21020]
